Oxidative phosphorylation - Rhizobium jaguaris
KEGG pathway rjg00190
Organism: Rhizobium jaguaris (Prokaryotes > Bacteria > Alphaproteobacteria > Rhizobium)
Projected from a reference pathway through KEGG orthologs, so not all of it need apply to this organism.
Class: Metabolism > Energy metabolism

[Reactions]
Succinate + Quinone => Fumarate + Hydroquinone. Quinone + Succinate <=> Hydroquinone + Fumarate (R02164, EC 1.3.5.1). Catalysed by succinate dehydrogenase flavoprotein subunit: CCGE525_19855; succinate dehydrogenase iron-sulfur subunit: CCGE525_19850; succinate dehydrogenase cytochrome b subunit: sdhC (CCGE525_19865); succinate dehydrogenase membrane anchor subunit: sdhD (CCGE525_19860).
Ubiquinone + NADH + H+ => Ubiquinol + NAD+. Ubiquinone + NADH + H+ + 4 H+ <=> Ubiquinol + NAD+ + 4 H+ (R11945, EC 7.1.1.2). Catalysed by NADH-quinone oxidoreductase subunit A: CCGE525_08130, CCGE525_24675; NADH-quinone oxidoreductase subunit B: CCGE525_08135, CCGE525_24680; NADH-quinone oxidoreductase subunit C: CCGE525_08140, CCGE525_24685; NADH-quinone oxidoreductase subunit D: CCGE525_08145, nuoD (CCGE525_24690); NADH-quinone oxidoreductase subunit E: CCGE525_08165, nuoE (CCGE525_24695); NADH-quinone oxidoreductase subunit F: nuoF (CCGE525_08160), nuoF (CCGE525_24700); NADH-quinone oxidoreductase subunit G: CCGE525_08170, nuoG (CCGE525_24705); NADH-quinone oxidoreductase subunit H: nuoH (CCGE525_08175), nuoH (CCGE525_24720); NADH-quinone oxidoreductase subunit I: nuoI (CCGE525_08180), CCGE525_24715; NADH-quinone oxidoreductase subunit J: CCGE525_08185, CCGE525_24640; NADH-quinone oxidoreductase subunit K: nuoK (CCGE525_08190), nuoK (CCGE525_24645); NADH-quinone oxidoreductase subunit L: CCGE525_08195; NADH-quinone oxidoreductase subunit M: CCGE525_08200, CCGE525_24665; NADH-quinone oxidoreductase subunit N: nuoN (CCGE525_08205), CCGE525_24670.

[Other genes on the map]
CCGE525_12395: NAD(P)/FAD-dependent oxidoreductase [K03885; EC 1.6.5.9]
petA (CCGE525_13940): ubiquinol-cytochrome c reductase iron-sulfur subunit [K00411; EC 7.1.1.8]
CCGE525_13935: cytochrome b [K00412]
CCGE525_13930: cytochrome c1 [K00413]
CCGE525_05625: protoheme IX farnesyltransferase [K02257; EC 2.5.1.141]
cyoD (CCGE525_01140): cytochrome o ubiquinol oxidase subunit IV [K02300]
CCGE525_32920: cytochrome C oxidase subunit IV [K02277; EC 7.1.1.9]
CCGE525_05635: cytochrome c oxidase subunit 3 [K02276; EC 7.1.1.9]
CCGE525_32910: cytochrome-c oxidase [K02276; EC 7.1.1.9]
CCGE525_32915: bb3-type cytochrome oxidase subunit IV [K02276; EC 7.1.1.9]
ctaD (CCGE525_05620): cytochrome c oxidase subunit I [K02274; EC 7.1.1.9]
CCGE525_32905: cytochrome c oxidase subunit I [K02274; EC 7.1.1.9]
coxB (CCGE525_05615): cytochrome c oxidase subunit II [K02275; EC 7.1.1.9]
CCGE525_32900: cytochrome c oxidase subunit II [K02275; EC 7.1.1.9]
CCGE525_05630: cytochrome c oxidase assembly protein [K02258]
CCGE525_07905: heme A synthase [K02259; EC 1.17.99.9]
ccoN (CCGE525_33740): cytochrome-c oxidase, cbb3-type subunit I [K00404; EC 7.1.1.9]
ccoN (CCGE525_34880): cytochrome-c oxidase, cbb3-type subunit I [K00404; EC 7.1.1.9]
ccoO (CCGE525_33735): cytochrome-c oxidase, cbb3-type subunit II [K00405]
ccoO (CCGE525_34885): cytochrome-c oxidase, cbb3-type subunit II [K00405]
CCGE525_33730: cbb3-type cytochrome c oxidase subunit 3 [K00407]
CCGE525_34890: cbb3-type cytochrome c oxidase subunit 3 [K00407]
ccoP (CCGE525_33725): cytochrome-c oxidase, cbb3-type subunit III [K00406]
ccoP (CCGE525_34895): cytochrome-c oxidase, cbb3-type subunit III [K00406]
cyoC (CCGE525_01145): cytochrome o ubiquinol oxidase subunit III [K02299]
cyoB (CCGE525_01150): cytochrome o ubiquinol oxidase subunit I [K02298; EC 7.1.1.3]
cyoA (CCGE525_01155): ubiquinol oxidase subunit II [K02297; EC 7.1.1.3]
CCGE525_15310: cytochrome bd-I ubiquinol oxidase subunit CydA [K00425; EC 7.1.1.7]
CCGE525_25535: cytochrome ubiquinol oxidase subunit I [K00425; EC 7.1.1.7]
cydB (CCGE525_15315): cytochrome d ubiquinol oxidase subunit II [K00426; EC 7.1.1.7]
cydB (CCGE525_25530): cytochrome d ubiquinol oxidase subunit II [K00426; EC 7.1.1.7]
cydX (CCGE525_15320): cytochrome bd-I oxidase subunit CydX [K00424; EC 7.1.1.7]
CCGE525_00690: cytochrome c family protein [K08738]
CCGE525_14225: cytochrome c family protein [K08738]
CCGE525_32895: cytochrome c family protein [K08738]
CCGE525_19745: F0F1 ATP synthase subunit alpha [K02111; EC 7.1.2.2, 7.2.2.1]
CCGE525_33485: F0F1 ATP synthase subunit alpha [K02111; EC 7.1.2.2, 7.2.2.1]
CCGE525_33570: F0F1 ATP synthase subunit alpha [K02111; EC 7.1.2.2, 7.2.2.1]
atpD (CCGE525_19735): F0F1 ATP synthase subunit beta [K02112; EC 7.1.2.2, 7.2.2.1]
CCGE525_33520: F0F1 ATP synthase subunit beta [K02112; EC 7.1.2.2, 7.2.2.1]
CCGE525_19740: F0F1 ATP synthase subunit gamma [K02115]
CCGE525_33480: hypothetical protein [K02115]
CCGE525_19750: F0F1 ATP synthase subunit delta [K02113]
CCGE525_19730: F0F1 ATP synthase subunit epsilon [K02114]
CCGE525_33515: F0F1 ATP synthase subunit epsilon [K02114]
CCGE525_33500: F0F1 ATP synthase subunit A [K02108]
CCGE525_05110: F0F1 ATP synthase subunit B [K02109]
CCGE525_05115: F0F1 ATP synthase subunit B [K02109]
CCGE525_33490: ATPase [K02109]
CCGE525_05105: F0F1 ATP synthase subunit C [K02110]
CCGE525_33495: F0F1 ATP synthase subunit C [K02110]
CCGE525_19960: inorganic diphosphatase [K01507; EC 3.6.1.1]
CCGE525_07575: RNA degradosome polyphosphate kinase [K00937; EC 2.7.4.1]
ppk2 (CCGE525_03645): polyphosphate kinase 2 [K22468; EC 2.7.4.34]
ppk2 (CCGE525_23950): polyphosphate kinase 2 [K22468; EC 2.7.4.34]
ppk2 (CCGE525_24040): polyphosphate kinase 2 [K22468; EC 2.7.4.34]

[Compounds on the reference map, across all species]
H2O; ATP; NAD+; NADH; Oxygen; ADP; Orthophosphate; Diphosphate; Succinate; H+; Fumarate; Triphosphate

[Modules complete in this genome]
Cytochrome c oxidase, cbb3-type (M00156)
Cytochrome bd ubiquinol oxidase (M00153)
NADH:quinone oxidoreductase, prokaryotes (M00144)
Succinate dehydrogenase, prokaryotes (M00149)
Cytochrome bc1 complex respiratory unit (M00151)
Cytochrome c oxidase, prokaryotes (M00155)
Cytochrome o ubiquinol oxidase (M00417)
F-type ATPase, prokaryotes and chloroplasts (M00157)
